Pathway: Two-component system - Deinococcus soli (ex Cha et al. 2016)
KEGG pathway dch02020
Organism: Deinococcus soli (ex Cha et al. 2016) (Prokaryotes > Bacteria > Deinococcota > Deinococcus)
Genes are placed on KEGG's reference pathway by orthology. The organism may not use every step.
Only part of this genome's gene assignments is listed here.
Class: Environmental Information Processing > Signal transduction

Interactions and regulation (reference wiring, genes placed by orthology):
Key: -> activation, -| inhibition, => induced expression, =| repressed expression, --- binding, -+- dissociation, ..> indirect effect, -/- lost interaction, ... state change.
Potassium cation -> SY84_13275 [kdpD]

Genes:
SY84_11235: malate dehydrogenase [K00027; EC 1.1.1.38]
SY84_02265: acetyl-CoA acetyltransferase [K00626; EC 2.3.1.9]
SY84_13135: acetyl-CoA acetyltransferase [K00626; EC 2.3.1.9]
SY84_14845: acetyl-CoA acetyltransferase [K00626; EC 2.3.1.9]
SY84_11555: hypothetical protein [K01179; EC 3.2.1.4]
SY84_13290: potassium ABC transporter ATPase [K01546]
SY84_13285: potassium-transporting ATPase subunit B [K01547; EC 7.2.2.6]
SY84_13280: ATPase [K01548]
SY84_02880: citrate lyase [K01644; EC 4.1.3.34]
SY84_00460: UDP-N-acetylglucosamine 2-epimerase [K01791; EC 5.1.3.14]
SY84_14330: glutamine synthetase [K01915; EC 6.3.1.2]
SY84_14335: glutamine synthetase [K01915; EC 6.3.1.2]
SY84_07695: cytochrome oxidase assembly protein [K02259; EC 1.17.99.9]
SY84_00660: hypothetical protein [K04771; EC 3.4.21.107]
SY84_08760: hypothetical protein [K04771; EC 3.4.21.107]
SY84_09305: serine protease [K04771; EC 3.4.21.107]
SY84_10400: serine protease [K04771; EC 3.4.21.107]
SY84_13275: histidine kinase [K07646; EC 2.7.13.3]
SY84_15360: membrane protein [K07794]
SY84_15175: ABC transporter ATP-binding protein [K09697; EC 7.2.2.4]
SY84_14355: Crp/Fnr family transcriptional regulator [K10914]
SY84_07930: C4-dicarboxylate transporter [K11103]
SY84_07045: phosphotyrosine protein phosphatase [K25307; EC 3.1.3.48]
